MapMan bin: Multi-process regulation > phosphatidylinositol and inositol phosphate system > degradation
Species: Trifolium pratense
Database: MapMan bin assignment (PLAZA 5.0)
Identifier: 27.5.2
Parent bin: Multi-process regulation > phosphatidylinositol and inositol phosphate system
Child terms with annotated genes: Multi-process regulation > phosphatidylinositol and inositol phosphate system > degradation > myo-inositol-1-phosphate phosphatase (1); Multi-process regulation > phosphatidylinositol and inositol phosphate system > degradation > inositol-phosphate monophosphatase (IMPL) (1); Multi-process regulation > phosphatidylinositol and inositol phosphate system > degradation > inositol-polyphosphate 1-phosphatase (SAL) (1); Multi-process regulation > phosphatidylinositol and inositol phosphate system > degradation > 5-phosphatase activities (18); Multi-process regulation > phosphatidylinositol and inositol phosphate system > degradation > phosphoinositide 3-phosphatase (PTEN) (3); Multi-process regulation > phosphatidylinositol and inositol phosphate system > degradation > phosphatidylinositol 3-phosphate phosphatase (MTM) (1); Multi-process regulation > phosphatidylinositol and inositol phosphate system > degradation > SAC phosphoinositide phosphatase activities (6); Multi-process regulation > phosphatidylinositol and inositol phosphate system > degradation > phosphatidylinositol phospholipase C (PI-PLC) (9)

Multi-process regulation > phosphatidylinositol and inositol phosphate system > degradation > myo-inositol-1-phosphate phosphatase (1):
TPR.G30454

Multi-process regulation > phosphatidylinositol and inositol phosphate system > degradation > inositol-phosphate monophosphatase (IMPL) (1):
- TPR.G9524

Multi-process regulation > phosphatidylinositol and inositol phosphate system > degradation > inositol-polyphosphate 1-phosphatase (SAL) (1):
- TPR.G2929

Multi-process regulation > phosphatidylinositol and inositol phosphate system > degradation > 5-phosphatase activities (18):
TPR.G21448, TPR.G27535, TPR.G32575, TPR.G10535, TPR.G19694, TPR.G18469, TPR.G25001, TPR.G26126, TPR.G19195, TPR.G35529, TPR.G5980, TPR.G29298, TPR.G19185, TPR.G2243, TPR.G31704, TPR.G38019, TPR.G15733, TPR.G25702

Multi-process regulation > phosphatidylinositol and inositol phosphate system > degradation > phosphoinositide 3-phosphatase (PTEN) (3):
- TPR.G13870
- TPR.G26893
- TPR.G33449

Multi-process regulation > phosphatidylinositol and inositol phosphate system > degradation > phosphatidylinositol 3-phosphate phosphatase (MTM) (1):
TPR.G2517

Multi-process regulation > phosphatidylinositol and inositol phosphate system > degradation > SAC phosphoinositide phosphatase activities (6):
TPR.G8373, TPR.G16672, TPR.G8424, TPR.G34169, TPR.G8380, TPR.G12668

Multi-process regulation > phosphatidylinositol and inositol phosphate system > degradation > phosphatidylinositol phospholipase C (PI-PLC) (9):
TPR.G38437, TPR.G34579, TPR.G34580, TPR.G10766, TPR.G38394, TPR.G38391, TPR.G16211, TPR.G11214, TPR.G16213
